A KEGG organism pathway
Organism: Shewanella oneidensis (Prokaryotes > Bacteria > other Gammaproteobacteria > Shewanella)
The steps and any description are KEGG's general ones. This genome's genes are matched to them by orthology.

Interactions and regulation (reference wiring, genes placed by orthology):
Key: -> activation, -| inhibition, => induced expression, =| repressed expression, --- binding, -+- dissociation, ..> indirect effect, -/- lost interaction, ... state change.
cheA -> cheY/SO_0549 [cheY]; cheB; cheV (phosphorylation)
cheB -> SO_0500 [mcp] group (SO_0500 [mcp], SO_0987 [mcp], SO_1056 [mcp], SO_1278 [mcp], SO_1434 [mcp], SO_2083 [mcp], SO_2117 [mcp], SO_2123 [mcp], SO_2240 [mcp], SO_2323 [mcp], SO_3052 [mcp], SO_3282 [mcp], SO_3582 [mcp], SO_3642 [mcp], SO_3838 [mcp], SO_4053 [mcp], SO_4454 [mcp], SO_4466 [mcp], SO_4557 [mcp], SO_4635 [mcp], SO_A0106 [mcp]); SO_0584 [aer]/SO_1385 [aer]/SO_3404 [aer] (demethylation, inhibition)
SO_0584 [aer]/SO_1385 [aer]/SO_3404 [aer] -> the complex of cheW + cheA
SO_0500 [mcp] group -> the complex of cheW + cheA
cheY/SO_0549 [cheY] ..> the complex of fliN + fliM + fliG
cheY/SO_0549 [cheY] -+- cheC
cheC --- cheD
cheD -> SO_0500 [mcp] group; SO_0584 [aer]/SO_1385 [aer]/SO_3404 [aer]
the complex of fliN + fliM + fliG ..> the complex of pomA/motA + pomB/motB
cheR -> SO_0500 [mcp] group; SO_0584 [aer]/SO_1385 [aer]/SO_3404 [aer] (methylation, inhibition)
cheZ -| cheY/SO_0549 [cheY] (dephosphorylation)
cheX -| cheY/SO_0549 [cheY] (dephosphorylation)
fliN -| cheY/SO_0549 [cheY] (dephosphorylation)
D-Ribose -> SO_3714 [rbsB]

Genes:
SO_0500: chemotaxis signal transduction system methyl accepting sensory transducer with 4HB_MCP sensory domain [K03406]
SO_0987: methyl accepting sensory transducer with Cache_2 small molecule binding domain [K03406]
SO_1056: methyl accepting sensory transducer with Cache_1 small molecule binding domain [K03406]
SO_1278: chemotaxis signal transduction system methyl accepting sensory transducer [K03406]
SO_1434: chemotaxis signal transduction system methyl accepting sensory transducer with 4HB_MCP sensory domain [K03406]
SO_2083: chemotaxis signal transduction system methyl accepting sensory transducer [K03406]
SO_2117: chemotaxis signal transduction system methyl accepting sensory transducer [K03406]
SO_2123: chemotaxis signal transduction system methyl accepting sensory transducer [K03406]
SO_2240: energy taxis modulating methyl accepting sensory transducer with Cache_2 sensory domain [K03406]
SO_2323: chemotaxis signal transduction system methyl accepting sensory transducer [K03406]
SO_3052: methyl-accepting chemotaxis protein [K03406]
SO_3282: energy taxis modulating methyl accepting sensory transducer [K03406]
SO_3582: methyl-accepting chemotaxis sensory transducer with 4HB sensory domain [K03406]
SO_3642: energy taxis modulating methyl accepting sensory transducer [K03406]
SO_3838: chemotaxis signal transduction system methyl accepting sensory transducer [K03406]
SO_4053: methyl-accepting chemotaxis protein [K03406]
SO_4454: energy taxis-modulating methyl-accepting chemotaxis protein with Cache_1 sensory domain [K03406]
SO_4466: chemotaxis signal transduction system methyl accepting sensory transducer [K03406]
SO_4557: methyl-accepting chemotaxis protein with Cache sensory domain [K03406]
SO_4635: chemotaxis signal transduction system methyl accepting sensory transducer [K03406]
SO_A0106: methyl-accepting chemotaxis protein [K03406]
SO_0584: chemotaxis signal transduction system methyl accepting sensory transducer with PAS sensory domain [K03776]
SO_1385: chemotaxis signal transduction system methyl accepting sensory transducer with PAS sensory domain [K03776]
SO_3404: methyl accepting sensory transducer with PAS sensory domain [K03776]
SO_3714: ABC-type monosaccharide transport system substrate binding component [K10439]
cheA (SO_2121): chemotaxis signal transduction system histidine kinase CheA [K03407; EC 2.7.13.3]
cheA (SO_3207): chemotaxis signal transduction system histidine kinase CheA [K03407; EC 2.7.13.3]
cheW (SO_2122): chemotaxis signal transduction system adaptor protein CheW [K03408]
cheW (SO_2324): chemotaxis signal transduction system adaptor protein CheW [K03408]
cheW (SO_3202): chemotaxis signal transduction system adaptor protein CheW [K03408]
cheW (SO_3203): chemotaxis signal transduction system adaptor protein CheW [K03408]
SO_0549: two component signal transduction system response regulator [K03413]
cheY (SO_2120): chemotaxis signal transduction system response regulator CheY [K03413]
cheY (SO_2318): chemotaxis signal transduction system response regulator CheY [K03413]
cheY (SO_3209): chemotaxis signal transduction system response regulator CheY [K03413]
cheC (SO_2546): chemotaxis signal transduction system inhibitor of MCP methylation CheC [K03410]
cheZ (SO_3208): chemotaxis signal transduction system CheY phosphatase CheZ [K03414]
cheX (SO_3915): chemotaxis signal transduction system CheY dephosphorylase CheX [K03409]
cheB (SO_2126): chemotaxis signal transduction system response regulator with glutamate methylesterase domain CheB [K03412; EC 3.1.1.61, 3.5.1.44]
cheB (SO_2327): chemotaxis signal transduction system response regulator with glutamate methylesterase domain CheB [K03412; EC 3.1.1.61, 3.5.1.44]
cheB (SO_3206): chemotaxis signal transduction system response regulator with glutamate methylesterase domain CheB [K03412; EC 3.1.1.61, 3.5.1.44]
cheV (SO_1989): chemotaxis signal transduction system response regulator CheV [K03415]
cheV (SO_3123): chemotaxis signal transduction system response regulator CheV [K03415]
cheV (SO_3252): chemotaxis signal transduction system response regulator CheV [K03415]
cheD (SO_2125): chemotaxis signal transduction system chemoreceptor glutamine deamidase CheD [K03411; EC 3.5.1.44]
cheD (SO_2326): chemotaxis signal transduction system chemoreceptor glutamine deamidase CheD [K03411; EC 3.5.1.44]
cheR (SO_2124): chemotaxis signal transduction system MCP methyltransferase CheR [K00575; EC 2.1.1.80]
cheR (SO_2325): chemotaxis signal transduction system MCP methyltransferase CheR [K00575; EC 2.1.1.80]
cheR (SO_3251): chemotaxis signal transduction system MCP methyltransferase CheR [K00575; EC 2.1.1.80]
fliG (SO_3227): flagellar motor switching and energizing component FliG [K02410]
fliM (SO_3221): flagellar motor switching and energizing component FliM [K02416]
fliN (SO_3220): flagellar motor switching and energizing component FliN [K02417]
pomA (SO_1529): stator-force generator of Na+ coupled flagellar motor PomA [K02556]
motA (SO_4287): stator-force generator of H+ coupled flagellar motor MotA [K02556]
pomB (SO_1530): stator-force generator of Na+ coupled flagellar motor PomB [K02557]
motB (SO_4286): stator-force generator of H+ coupled flagellar motor MotB [K02557]

Compounds on the reference map, across all species:
L-Aspartate; Dipeptide; D-Ribose; D-Galactose; Maltose; Serine

The pathway described above: Bacterial chemotaxis - Shewanella oneidensis
KEGG pathway son02030
Class: Cellular Processes > Cell motility

Chemotaxis is the process by which cells sense chemical gradients in their environment and then move towards more favorable conditions. In chemotaxis, events at the receptors control autophosphorylation of the CheA histidine kinase, and the phosphohistidine is the substrate for the response regulator CheY, which catalyzes the transfer of the phosphoryl group to a conserved aspartate. The resulting CheY-P can interact with the switch mechanism in the motor. This interaction causes a change in behavior, such as in direction or speed of rotation of flagella.

Related pathways:
Flagellar assembly
